Pathway: Dioxin degradation - Methylobacterium sp. 4-46
KEGG pathway met00621
Organism: Methylobacterium sp. 4-46 (Prokaryotes > Bacteria > Alphaproteobacteria > Methylobacterium)
The steps and any description are KEGG's general ones. This genome's genes are matched to them by orthology.
Class: Metabolism > Xenobiotics biodegradation and metabolism

[Reactions]
* 2-Hydroxymuconate <=> gamma-Oxalocrotonate (R03966, EC 5.3.2.6). Catalysed by 4-oxalocrotonate tautomerase: M446_5607.
* gamma-Oxalocrotonate => 2-Hydroxy-2,4-pentadienoate. gamma-Oxalocrotonate <=> 2-Hydroxy-2,4-pentadienoate + CO2 (R02602, EC 4.1.1.77). Catalysed by 2-oxo-3-hexenedioate decarboxylase: M446_1050.

[Other genes on the map]
* M446_3592: Hydratase/decarboxylase
* M446_3930: Hydratase/decarboxylase
